Organism: Rhizobium johnstonii 3841. Proteins placed by automatic annotation (unreviewed entries).

Other members. Genes: lspA (RL0410, Q1MMA1)

Pathway: lipoprotein biosynthesis (signal peptide cleavage) (protein modification) in Rhizobium johnstonii 3841.
